Biosynthesis of enediyne antibiotics - Cystobacter fuscus
KEGG pathway cfus01059
Organism: Cystobacter fuscus (Prokaryotes > Bacteria > Myxococcota > Cystobacter)
Projected from a reference pathway through KEGG orthologs, so not all of it need apply to this organism.
Class: Metabolism > Metabolism of terpenoids and polyketides

[Genes]
- CYFUS_006420: epoxide hydratase [K21159]
- CYFUS_000466: hypothetical protein [K21162]
